One subsystem of EMBL GEMs Escherichia vulneris NBRC 102420, a genome-scale metabolic model of Escherichia vulneris NBRC 102420: 4 reactions and 4 genes.
The model file names no subsystems; reactions are grouped by the subsystem or pathway that their identifiers have in BiGG, VMH, KEGG or MetaCyc, so a group may be only a fragment of its pathway.

- Glycolate + O2 → Glyoxylate + Hydrogen peroxide in the cytosol. Glycolate oxidase (EC 1.1.3.15), encoded by WP_042394780.1.
- Glyoxylate + H2O + Nicotinamide adenine dinucleotide → 2 H+ + Nicotinamide adenine dinucleotide - reduced + Oxalate in the cytosol. Glyoxylate oxidase, encoded by WP_042393954.1 or WP_042395545.1.
- Glyoxylate + H2O + O2 → H+ + Hydrogen peroxide + Oxalate in the cytosol. Glyoxylate dehydrogenase (EC 1.2.3.5), encoded by WP_042387989.1.
- Glyoxylate + L-Serine ⇌ Glycine + Hydroxypyruvate in the cytosol. Serine-glyoxilate aminotransferase (EC 2.6.1.45), no gene assigned.

Subsystem: Glyoxylate and dicarboxylate metabolism